Betaine biosynthesis via choline pathway in Corynebacterium anserum

Class: Amine and polyamine biosynthesis. Proteins placed by automatic annotation (unreviewed entries).

Sub-pathway: betaine aldehyde from choline (cytochrome c reductase route)
Step 1 of 1: choline dehydrogenase (EC 1.1.99.1). Genes: betA (GP473_05505, A0A7G7YNW5)
  choline + A = betaine aldehyde + AH2 [RHEA:17433]
